AGORA2 Clostridium colicanis 209318: Galactose metabolism
Organism: Clostridium colicanis 209318
7 reactions and 9 genes.

1. b-galactosidase, EC 3.2.1.23
   H2O + Lactose → D-Galactose + D-glucose  (cytosol)
   Genes: HMPREF1092_RS13740

2. Galactokinase, EC 2.7.1.6
   ATP + D-Galactose → ADP + D-galactopyranose 1-phosphate + H+  (cytosol)
   Genes: HMPREF1092_RS13755

3. Galactose-1-Phosphate Uridylyltransferase, EC 2.7.7.10, 2.7.7.64
   D-galactopyranose 1-phosphate + H+ + UTP ⇌ Diphosphate + UDP-D-galactose(2-)  (cytosol)
   Genes: HMPREF1092_RS13750 or HMPREF1092_RS14190

4. UDPglucose 4-Epimerase, EC 5.1.3.2
   UDPglucose ⇌ UDP-D-galactose(2-)  (cytosol)
   Genes: HMPREF1092_RS00725

5. UDPglucose-Hexose-1-Phosphate Uridylyltransferase, EC 2.7.7.12
   D-galactopyranose 1-phosphate + UDPglucose ⇌ D-Glucose 1-phosphate + UDP-D-galactose(2-)  (cytosol)

6. UTP-Glucose-1-Phosphate Uridylyltransferase, EC 2.7.7.9
   D-Glucose 1-phosphate + H+ + UTP ⇌ Diphosphate + UDPglucose  (cytosol)
   Genes: HMPREF1092_RS02010 or HMPREF1092_RS01945 or HMPREF1092_RS01905

7. Tagatose-bisphosphate aldolase, EC 4.1.2.40
   D-Tagatose 1,6-biphosphate ⇌ Dihydroxyacetone phosphate + Glyceraldehyde 3-phosphate  (cytosol)
   Genes: HMPREF1092_RS10400